# CCL17
Organism: Sus scrofa

Receptors in cell-cell communication lists:
1. ACKR1: listed by ConnectomeDB2025; inferred from the human pair; PMID 15358176
2. ACKR2: listed by ConnectomeDB2025; inferred from the human pair; PMID 25297873
3. CCR4: listed by ConnectomeDB2025; inferred from the human pair; PMID 9169480
4. CCR8: listed by ConnectomeDB2025; inferred from the human pair; PMID 12832759, 9521068